Cysteine and methionine metabolism - Sinorhizobium garamanticum
KEGG pathway egi00270
Organism: Sinorhizobium garamanticum (Prokaryotes > Bacteria > Alphaproteobacteria > Sinorhizobium)
Genes are placed on KEGG's reference pathway by orthology. The organism may not use every step.
Class: Metabolism > Amino acid metabolism

Cysteine biosynthesis, serine => cysteine (module M00021, complete in this genome)
1) L-Serine <=> O-Acetyl-L-serine. L-Serine + Acetyl-CoA <=> O-Acetyl-L-serine + CoA (R00586, EC 2.3.1.30). Catalysed by serine O-acetyltransferase: cysE (PZN02_003633).
2) O-Acetyl-L-serine + Hydrogen sulfide => L-Cysteine. O-Acetyl-L-serine + Hydrogen sulfide <=> L-Cysteine + Acetate (R00897, EC 2.5.1.47). Catalysed by cysteine synthase: PZN02_002227.

Methionine biosynthesis, aspartate => homoserine => methionine (module M00017, partly present)
1) L-Aspartate => 4-Phospho-L-aspartate. ATP + L-Aspartate <=> ADP + 4-Phospho-L-aspartate (R00480, EC 2.7.2.4). Catalysed by aspartate kinase: PZN02_001944.
2) 4-Phospho-L-aspartate => L-Aspartate 4-semialdehyde. L-Aspartate 4-semialdehyde + Orthophosphate + NADP+ <=> 4-Phospho-L-aspartate + NADPH + H+ (R02291, EC 1.2.1.11). Catalysed by aspartate-semialdehyde dehydrogenase: PZN02_001277.
3) L-Aspartate 4-semialdehyde <=> L-Homoserine. L-Homoserine + NAD+ <=> L-Aspartate 4-semialdehyde + NADH + H+ (R01773, EC 1.1.1.3). Catalysed by homoserine dehydrogenase: PZN02_003558. Alternatively: L-Homoserine + NADP+ <=> L-Aspartate 4-semialdehyde + NADPH + H+ (R01775, EC 1.1.1.3). Catalysed by homoserine dehydrogenase: PZN02_003558.
4) L-Homoserine <=> O-Succinyl-L-homoserine. Succinyl-CoA + L-Homoserine <=> CoA + O-Succinyl-L-homoserine (R01777, EC 2.3.1.46). Catalysed by homoserine O-succinyltransferase/O-acetyltransferase: metA (PZN02_001402).
5) O-Succinyl-L-homoserine => L-Cystathionine. Reaction R03260. No gene is listed for this step.
6) From the product of step 3: L-Homoserine => O-Phospho-L-homoserine. Reaction R01771. No gene is listed for this step.
7) O-Phospho-L-homoserine => L-Cystathionine. Reaction R13363. No gene is listed for this step.
8) L-Cystathionine => L-Homocysteine. L-Cystathionine + H2O <=> L-Homocysteine + Ammonia + Pyruvate (R01286, EC 4.4.1.13). Catalysed by cysteine-S-conjugate beta-lyase: PZN02_003637.
9) L-Homocysteine => L-Methionine. 5-Methyltetrahydrofolate + L-Homocysteine <=> Tetrahydrofolate + L-Methionine (R00946, EC 2.1.1.13). Catalysed by 5-methyltetrahydrofolate--homocysteine methyltransferase: metH (PZN02_001550), PZN02_003114, bmt (PZN02_003133).

Methionine degradation (module M00035, partly present)
1) L-Methionine => S-Adenosyl-L-methionine. Orthophosphate + Diphosphate + S-Adenosyl-L-methionine <=> ATP + L-Methionine + H2O (R00177, EC 2.5.1.6). Catalysed by S-adenosylmethionine synthetase: metK (PZN02_000802).
2) S-Adenosyl-L-methionine => S-Adenosyl-L-homocysteine. Reaction R04858. No gene is listed for this step.
3) S-Adenosyl-L-homocysteine => L-Homocysteine. S-Adenosyl-L-homocysteine + H2O <=> Adenosine + L-Homocysteine (R00192, EC 3.13.2.1). Catalysed by adenosylhomocysteinase: ahcY (PZN02_001210).
4) L-Serine + L-Homocysteine => L-Cystathionine. Reaction R01290. No gene is listed for this step.

Further reactions
- 5'-Methylthioadenosine => 5-Methylthio-D-ribose. 5'-Methylthioadenosine + H2O <=> Adenine + 5-Methylthio-D-ribose (R01401, EC 3.2.2.9). Catalysed by adenosylhomocysteine nucleosidase: PZN02_000910.
- 5'-Methylthioadenosine => S-Methyl-5-thio-D-ribose 1-phosphate. 5'-Methylthioadenosine + Orthophosphate <=> Adenine + S-Methyl-5-thio-D-ribose 1-phosphate (R01402, EC 2.4.2.28). Catalysed by purine-nucleoside/S-methyl-5'-thioadenosine phosphorylase / adenosine deaminase: pgeF (PZN02_002354).
- 4-Methylthio-2-oxobutanoic acid => L-Methionine. 4-Methylthio-2-oxobutanoic acid + L-Glutamate <=> L-Methionine + 2-Oxoglutarate (R07396, EC 2.6.1.57). Catalysed by aromatic-amino-acid transaminase: tatA (PZN02_000917).
- S-Adenosyl-L-homocysteine => S-Ribosyl-L-homocysteine. S-Adenosyl-L-homocysteine + H2O <=> S-Ribosyl-L-homocysteine + Adenine (R00194, EC 3.2.2.9). Catalysed by adenosylhomocysteine nucleosidase: PZN02_000910.
- L-Methionine => Methanethiol. L-Methionine + H2O <=> Methanethiol + Ammonia + 2-Oxobutanoate (R00654, EC 4.4.1.11). Catalysed by methionine-gamma-lyase: PZN02_002412.
- Methanethiol => L-Methionine. O-Acetyl-L-homoserine + Methanethiol <=> L-Methionine + Acetate (R00651, EC 2.5.1.49). Catalysed by O-acetylhomoserine (thiol)-lyase: PZN02_003875.
- S-Adenosyl-L-methionine => N-Acyl-L-homoserine lactone + 5'-Methylthioadenosine. Acyl-[acyl-carrier protein] + S-Adenosyl-L-methionine <=> Acyl-carrier protein + 5'-Methylthioadenosine + N-Acyl-L-homoserine lactone (R08940, EC 2.3.1.184). Catalysed by acyl homoserine lactone synthase: traI (PZN02_006167); acyl homoserine lactone synthase: PZN02_003265.
- L-Homoserine => O-Acetyl-L-homoserine. Acetyl-CoA + L-Homoserine <=> CoA + O-Acetyl-L-homoserine (R01776, EC 2.3.1.31). Catalysed by homoserine O-succinyltransferase/O-acetyltransferase: metA.
- O-Acetyl-L-homoserine => L-Homocysteine. O-Acetyl-L-homoserine + Hydrogen sulfide <=> L-Homocysteine + Acetate (R01287, EC 2.5.1.49). Catalysed by O-acetylhomoserine (thiol)-lyase: PZN02_003875.
- O-Acetyl-L-homoserine => L-Homocysteine. O-Acetyl-L-homoserine + Thiosulfate + Thioredoxin + H+ <=> L-Homocysteine + Sulfite + Thioredoxin disulfide + Acetate (R02026). Catalysed by O-acetylhomoserine (thiol)-lyase: PZN02_003875.
- 2-Oxobutanoate <=> (S)-2-Aminobutanoate. (S)-2-Aminobutanoate + 2-Oxoglutarate <=> 2-Oxobutanoate + L-Glutamate (R10991, EC 2.6.1.42). Catalysed by branched-chain amino acid aminotransferase: PZN02_000155, PZN02_002365.
- (S)-2-Aminobutanoate => gamma-L-Glutamyl-L-2-aminobutyrate. ATP + L-Glutamate + (S)-2-Aminobutanoate <=> ADP + Orthophosphate + gamma-L-Glutamyl-L-2-aminobutyrate (R10993, EC 6.3.2.2). Catalysed by glutamate---cysteine ligase: PZN02_000431.
- O-Succinyl-L-homoserine => L-Homocysteine. O-Succinyl-L-homoserine + Hydrogen sulfide <=> L-Homocysteine + Succinate (R01288, EC 2.5.1.-). Catalysed by O-succinylhomoserine sulfhydrylase: PZN02_000698.
- L-Cysteine <=> Pyruvate. L-Cysteine + H2O <=> Hydrogen sulfide + Pyruvate + Ammonia (R00782, EC 4.4.1.13). Catalysed by cysteine-S-conjugate beta-lyase: PZN02_003637.
- 3-Sulfino-L-alanine => 3-Sulfinylpyruvate. 3-Sulfino-L-alanine + 2-Oxoglutarate <=> 3-Sulfinylpyruvate + L-Glutamate (R02619, EC 2.6.1.1). Catalysed by aspartate aminotransferase: PZN02_001301, PZN02_002377, PZN02_004502, PZN02_005972.
- Mercaptopyruvate => 3-Mercaptolactate. 3-Mercaptolactate + NAD+ <=> Mercaptopyruvate + NADH + H+ (R03104, EC 1.1.1.27). Catalysed by L-lactate dehydrogenase: PZN02_004608.
- Mercaptopyruvate => Pyruvate. Mercaptopyruvate + Thioredoxin <=> Hydrogen sulfide + Pyruvate + Thioredoxin disulfide (R03105, EC 2.8.1.2). Catalysed by thiosulfate/3-mercaptopyruvate sulfurtransferase: sseA (PZN02_003446).
- L-Cysteine <=> Mercaptopyruvate. L-Cysteine + 2-Oxoglutarate <=> Mercaptopyruvate + Glutamate (R00896, EC 2.6.1.1). Catalysed by aspartate aminotransferase: PZN02_001301, PZN02_002377, PZN02_004502, PZN02_005972.
- L-Cysteate <=> 3-Sulfopyruvate. L-Cysteate + 2-Oxoglutarate <=> 3-Sulfopyruvate + L-Glutamate (R02433, EC 2.6.1.1). Catalysed by aspartate aminotransferase: PZN02_001301, PZN02_002377, PZN02_004502, PZN02_005972.
- L-Cystine => Thiocysteine. L-Cystine + H2O <=> Pyruvate + Ammonia + Thiocysteine (R02408, EC 4.4.1.13). Catalysed by cysteine-S-conjugate beta-lyase: PZN02_003637.
- L-Serine => Dehydroalanine. L-Serine <=> Dehydroalanine + H2O (R00590, EC 4.3.1.17). Catalysed by L-serine dehydratase: PZN02_003708.
- O-Phospho-L-serine <=> 3-Phosphonooxypyruvate. O-Phospho-L-serine + 2-Oxoglutarate <=> 3-Phosphonooxypyruvate + L-Glutamate (R04173, EC 2.6.1.52). Catalysed by phosphoserine aminotransferase: PZN02_001836.
- 3-Phosphonooxypyruvate <=> 3-Phospho-D-glycerate. 3-Phospho-D-glycerate + NAD+ <=> 3-Phosphonooxypyruvate + NADH + H+ (R01513, EC 1.1.1.95). Catalysed by D-3-phosphoglycerate dehydrogenase / 2-oxoglutarate reductase: PZN02_000227, serA (PZN02_001837), PZN02_005384.
- O-Phospho-L-serine => L-Cysteine. O-Phospho-L-serine + Hydrogen sulfide <=> L-Cysteine + Orthophosphate (R07274, EC 2.5.1.47). Catalysed by cysteine synthase: PZN02_002227.
- 1-Aminocyclopropane-1-carboxylate => 2-Oxobutanoate. 1-Aminocyclopropane-1-carboxylate + H2O <=> 2-Oxobutanoate + Ammonia (R00997, EC 3.5.99.7). Catalysed by 1-aminocyclopropane-1-carboxylate deaminase: PZN02_006256.
- (2R)-3-Sulfolactate <=> 3-Sulfopyruvate. (2R)-3-Sulfolactate + NAD+ <=> 3-Sulfopyruvate + NADH + H+ (R07136, EC 1.1.1.37). Catalysed by malate dehydrogenase: mdh (PZN02_001475).

Other genes on the map
- cysK (PZN02_000879): cysteine synthase
- PZN02_003444: cysteine synthase

Modules complete in this genome
- Cysteine biosynthesis, serine => cysteine (M00021)
